Organism: Maricaulis salignorans. Proteins placed by automatic annotation (unreviewed entries).

Sub-pathway: sirohydrochlorin from precorrin-2
Step 1 of 1: precorrin-2 dehydrogenase (EC 1.3.1.76). Genes: SAMN04488568_105143 (A0A1G9QSE7)
  precorrin-2 + NAD(+) = sirohydrochlorin + NADH + 2 H(+) [RHEA:15613]

Pathway: siroheme biosynthesis (porphyrin-containing compound metabolism) in Maricaulis salignorans.
